Glutamate metabolism in Chryseobacterium arachidis DSM 27619
Subsystem of EMBL GEMs Chryseobacterium arachidis DSM 27619, a genome-scale metabolic model of Chryseobacterium arachidis DSM 27619. It holds 5 reactions and 4 genes.
The model file names no subsystems; reactions are grouped by the subsystem or pathway that their identifiers have in BiGG, VMH, KEGG or MetaCyc, so a group may be only a fragment of its pathway.

1. Glutaminase, EC 6.3.5.5
   L-Glutamine + H2O => L-Glutamate + Ammonium  (periplasm)
   Genes: WP_072952581.1

2. Glutamine synthetase, EC 6.3.1.2
   ATP + L-Glutamate + Ammonium => ADP + L-Glutamine + H+ + Phosphate  (cytosol)
   Genes: WP_072954094.1

3. Glutaminase, EC 6.3.5.5
   L-Glutamine + H2O => L-Glutamate + Ammonium  (cytosol)
   Genes: WP_072963641.1

4. Glutamate dehydrogenase  NAD, EC 1.4.1.4
   L-Glutamate + H2O + NAD+ => 2-Oxoglutarate + H+ + NADH + Ammonium  (cytosol)
   Genes: WP_072962218.1

5. Glutamate dehydrogenase (NADP), EC 1.4.1.4
   L-Glutamate + H2O + NADP+ <=> 2-Oxoglutarate + H+ + NADPH + Ammonium  (cytosol)
   Genes: WP_072962218.1

Genes: WP_072954094.1, WP_072962218.1, WP_072963641.1, WP_072952581.1